Myo-inositol degradation into D-glucuronate in Tolypocladium capitatum

Class: Polyol metabolism. Proteins placed by automatic annotation (unreviewed entries).

Sub-pathway: D-glucuronate from myo-inositol
Step 1 of 1: inositol oxygenase (EC 1.13.99.1). Genes: TCAP_02984 (A0A2K3QHV6)
  myo-inositol + O2 = D-glucuronate + H2O + H(+) [RHEA:23696]
